GMP biosynthesis in Kangiella koreensis DSM 16069

Class: Purine metabolism. Proteins placed by automatic annotation (unreviewed entries).

Sub-pathway: GMP from XMP (L-Gln route)
Step 1 of 1: GMP synthase (glutamine-hydrolyzing) (EC 6.3.5.2). Genes: guaA (Kkor_1830, C7R5R8)
  XMP + L-glutamine + ATP + H2O = GMP + L-glutamate + AMP + diphosphate + 2 H(+) [RHEA:11680]
